Mureine biosynthesis in Candidatus Nanohalobia archaeon BNXNv

Genome GCA_029232205.1 (Other_Archaea); 2 of 11 orthologous groups present.

- Rfe, UDP-N-acetylmuramyl pentapeptide phosphotransferase/UDP-N-acetylglucosamine-1-phosphate transferase (COG0472; EC 2.7.8.13): HBNXNv_1186 (WEL24006.1, 370 aa)
  UDP-N-acetyl-alpha-D-muramoyl-L-alanyl-gamma-D-glutamyl-L-lysyl-D-alanyl-D-alanine + di-trans,octa-cis-undecaprenyl phosphate = Mur2Ac(oyl-L-Ala-gamma-D-Glu-L-Lys-D-Ala-D-Ala)-di-trans,octa-cis-undecaprenyl diphosphate + UMP
- MurG, UDP-N-acetylglucosamine:LPS N-acetylglucosamine transferase (COG0707; EC 2.4.1.227): HBNXNv_1209 (WEL24029.1, 276 aa)
  Mur2Ac(oyl-L-Ala-gamma-D-Glu-L-Lys-D-Ala-D-Ala)-di-trans,octa-cis-undecaprenyl diphosphate + UDP-N-acetyl-alpha-D-glucosamine = beta-D-GlcNAc-(1->4)-Mur2Ac(oyl-L-Ala-gamma-D-Glu-L-Lys-D-Ala-D-Ala)-di-trans,octa-cis-undecaprenyl diphosphate + UDP + H(+)
Not found in this genome: MurA (COG0766), MurB (COG0812), MurC (COG0773), MurD (COG0771), MurE (COG0769), MurF (COG0770), MurI (COG0796), DdlA (COG1181), Alr (COG0787)
